Organism: Mesonia hippocampi. Proteins placed by automatic annotation (unreviewed entries).

Other members. Genes: GGR32_000592 (A0A840EJI8)

Pathway: L-cysteine biosynthesis (amino-acid biosynthesis) in Mesonia hippocampi.
